Enzyme: A0A8I6A2T9
Organism: Rattus norvegicus (translated from human by orthology)
Modification: phosphorylation

Substrates and sites (the sources may list a subunit or partner of the modifying enzyme):
Arhgdia: Ser101 [KEA, NCI-PID, PhosphoSite, REACH, SIGNOR, Sparser, phosphoELM; PMID 15225553, 29307615]; Ser174 [KEA, NCI-PID, PhosphoNetworks, PhosphoSite, REACH, SIGNOR, Sparser, phosphoELM; PMID 15225553, 29121646, 29307615]
Arhgef2: Ser885 [HPRD, KEA, PhosphoSite, REACH, RLIMS-P, SIGNOR, Sparser, dbPTM, phosphoELM; PMID 14970201, 18669648, 19667072, 28096473, 28301299, 29036929, 33508039, 17488622, 19690332]
Arpc1b: Thr21 [HPRD, KEA, PhosphoSite, RLIMS-P, SIGNOR, Sparser; PMID 14749719, 20603326, 25472536, 28007610]
Atg5: Thr101 [PhosphoSite, REACH, SIGNOR, Sparser; PMID 32186433, 33796531, 36528756]
Aurka: Thr281 [HPRD, PhosphoSite, SIGNOR, Sparser, phosphoELM; PMID 21589936, 24867643]
Bad: Ser112 [HPRD, PhosphoSite, REACH, RLIMS-P, SIGNOR, Sparser; PMID 22096607, 24529727, 25225063, 33796531]; Ser113 [HPRD, PhosphoSite, REACH, RLIMS-P, SIGNOR, Sparser, phosphoELM; PMID 10611223, 18639460, 18823547, 19465939, 22096607, 23650610, 27121078, 32973135]; Ser135 [HPRD, KEA, PhosphoSite, Sparser; PMID 16413544, 20166139, 34534465]; Ser137 [HPRD, PhosphoSite, REACH, RLIMS-P, SIGNOR, Sparser, phosphoELM; PMID 10611223, 16009721, 18639460, 19465939, 22096607, 27121078]; Ser156 [HPRD, KEA, PhosphoSite, phosphoELM; PMID 10837486, 10949026, 18669648, 18707149, 20166139, 16413544]
Braf: Ser483 [HPRD, KEA, PhosphoNetworks, PhosphoSite, REACH, phosphoELM; PMID 10205168, 15710605, 17192257, 25733387]
C0JPT7: Ser2144 [HPRD, KEA, PhosphoSite, REACH, SIGNOR, Sparser, phosphoELM; PMID 12198493, 15024089, 18088087, 18201775, 18598695, 23246867, 24278701, 25472536, 26009991, 30568657]
Crk: Ser41 [PhosphoSite, RLIMS-P, Sparser; PMID 22848689, 24529727, 25956913, 33801580]
Ctbp1: Ser147 [PhosphoSite, REACH, RLIMS-P, SIGNOR, Sparser; PMID 12872159, 16999872, 20361981, 28007610, 29597073, 32075774]
Ctnnb1: Ser552 [PhosphoSite, REACH; PMID 26700621]; Ser675 [PhosphoSite, REACH, SIGNOR, Sparser; PMID 21822311, 23162742, 23543898, 25225063, 25472536, 25639486, 26547035, 27713506, 27910850, 28007610, 28423670, 31557964, 33171657, 33582796, 33796531, 33914026]
Dynll1: Ser88 [HPRD, KEA, PhosphoSite, REACH, RLIMS-P, SIGNOR, Sparser; PMID 15504720, 15193260, 15642175, 18084006, 18650427, 19557173, 20507214, 24529727]
Elf3: Ser207 [PhosphoSite, REACH, RLIMS-P, SIGNOR, Sparser; PMID 17491012, 24066765]
Foxo1: Ser250 [HPRD, KEA, PhosphoSite, phosphoELM; PMID 10358014, 12560069, 11410590]
Fxr1: Ser449 [HPRD, PhosphoSite, REACH, RLIMS-P, SIGNOR, Sparser; PMID 20417602]
Gdi2: Thr248 [PhosphoSite]; Ser382 [PhosphoSite]
Git1: Ser709 [PhosphoSite, REACH, Sparser; PMID 17467235, 27012601]
Gnaz: Ser16 [HPRD, KEA, PhosphoNetworks, PhosphoSite, SIGNOR, phosphoELM; PMID 10531372, 7559455, 8429024, 9166747]
Itgb3bp: Ser28 [PhosphoSite, RLIMS-P, SIGNOR, Sparser; PMID 18521086]; Ser67 [PhosphoSite]
Kif2c: Ser138 [PhosphoSite, RLIMS-P, SIGNOR, Sparser; PMID 23055517, 28007610]
Limk1: Thr508 [HPRD, KEA, NCI-PID, PhosphoNetworks, PhosphoSite, REACH, Reactome, SIGNOR, Sparser, dbPTM, phosphoELM; PMID 10559936, 10652353, 11340065, 15660133, 11784854, 17981134, 19228372, 22458949, 25721396, 32331276]
Map2k1: Ser298 [HPRD, KEA, NCI-PID, PhosphoSite, REACH, RLIMS-P, SIGNOR, Sparser, phosphoELM; PMID 9351825, 12876277, 16129686, 7873542, 11316611, 11435472, 18593598, 18668521, 18940914, 19595712, 21248166, 21371233, 22105362, 22981863, 23162738, 23701950, 24529727, 25794709, 27542844, 28225038, 29551131, 14993270]
Mapk4: Ser186 [Reactome, dbPTM; PMID 18669648, 21177870]
Mapk6: Ser189 [Reactome, dbPTM; PMID 18669648, 19369195, 21177870]
Morc2: Ser688 [PhosphoSite, REACH, RLIMS-P, SIGNOR, Sparser; PMID 23260667, 25888627, 26476214, 29597073, 32863957]
Myl9: Ser20 [HPRD, PhosphoSite, Reactome, phosphoELM]
Nf2: Ser514 [HPRD, KEA, PhosphoSite, REACH, RLIMS-P, SIGNOR, Sparser, dbPTM, phosphoELM; PMID 11719502, 18669648, 19651622, 19691289, 20068231, 11782491, 14981079, 15378014, 17081983, 18071304, 18835652, 19036346, 19165420, 20302846, 22105362, 22567403, 23162742, 25893302, 26555075, 27285107, 27345717, 28090172, 31652973]
Nlrp3: Ser199 [PhosphoSite]; Thr659 [PhosphoSite, SIGNOR; PMID 33432150]
Pa2g4: Thr261 [PhosphoSite, REACH, RLIMS-P, SIGNOR, Sparser; PMID 18283314, 19557173, 20159994, 23361053]
Pak1: Ser21 [HPRD, KEA, PhosphoSite, RLIMS-P; PMID 10805734, 9032240, 14585966, 19707468]; Ser144 [HPRD, KEA, PhosphoSite, Reactome; PMID 11278486, 19664994, 20068231, 9032240, 14500679]; Ser149 [HPRD, KEA, PhosphoSite; PMID 11278486, 9032240]; Ser198 [HPRD, KEA, PhosphoSite, SIGNOR; PMID 9032240]; Ser203 [HPRD, KEA, PhosphoSite; PMID 19664994, 9032240]; Thr422 [HPRD, KEA, PhosphoSite, REACH, RLIMS-P, Reactome, phosphoELM; PMID 10995762, 11134074, 15059930, 19707468, 20154261, 22082674, 22491145, 23613712, 23894351, 23936510, 25335797, 27126178]
Pgam1: Ser23 [KEA, PhosphoNetworks, PhosphoSite, SIGNOR, phosphoELM; PMID 12189148]; Ser118 [HPRD, KEA, PhosphoNetworks, PhosphoSite, SIGNOR, phosphoELM; PMID 12189148]
Ppp1r12a: Thr697 [KEA, Reactome; PMID 15826939]
Ppp1r14a: Thr38 [KEA; PMID 12359219, 12563012]
Pxn: Ser287 [PhosphoSite]
Q6LED0: Ser11 [PhosphoSite, SIGNOR; PMID 12151336]
Raf1: Ser338 [HPRD, KEA, NCI-PID, PhosphoNetworks, PhosphoSite, REACH, RLIMS-P, Reactome, SIGNOR, Sparser, dbPTM, phosphoELM; PMID 10205168, 11733498, 12551923, 9234708, 9823899, 10801448, 11376654, 12719581, 15664191, 11897507, 12952546, 12952943, 16129686, 18465753, 18639460, 18775988, 19165420, 19421139, 22096607, 22105362, 23162742, 23506953, 23576562, 24505617, 24529727, 24924700, 25472536, 25725287, 25733387, 25843685, 26257058, 26333361, 28007610, 30197477, 32456244, 32863957, 33093441, 33796531, 15849194, 21917714]
Snai2: Ser251 [PhosphoSite]
Stmn1: Ser16 [HPRD, KEA, PhosphoNetworks, PhosphoSite, REACH, RLIMS-P, SIGNOR, Sparser, phosphoELM; PMID 10913145, 16964243, 17081983, 7925472, 8002936, 8245003, 8376365, 94064639, 14645234, 19162178, 19165420, 20621182, 29209279]; Ser38 [HPRD, PhosphoSite, REACH, SIGNOR, Sparser, phosphoELM; PMID 10913145, 19162178, 19925864, 20621182]
Syn1: Ser603 [HPRD, KEA, PhosphoSite, SIGNOR, phosphoELM; PMID 12237306, 15822905, 3118371]
Vim: Ser51 [KEA; PMID 11895474, 12761892, 15713670]; Ser56 [HPRD, KEA, PhosphoSite, REACH, SIGNOR, Sparser, phosphoELM; PMID 12761892, 15345747, 15713670, 15766329, 16565220, 16964243, 17081983, 7983050, 26956613, 27457922, 28096473, 28390425, 32328567]; Ser73 [KEA, PhosphoNetworks; PMID 11420699, 11895474, 12458200, 14722118, 17081983]
XP+006230684: Ser405 [HPRD, PhosphoSite, REACH, SIGNOR, Sparser, phosphoELM; PMID 20444238, 21079800, 26490115, 29152154]